One carbon pool by folate - Sphingomonas koreensis
KEGG pathway skr00670
Organism: Sphingomonas koreensis (Prokaryotes > Bacteria > Alphaproteobacteria > Sphingomonas)
Genes are placed on KEGG's reference pathway by orthology. The organism may not use every step.
Class: Metabolism > Metabolism of cofactors and vitamins

C1-unit interconversion, prokaryotes (module M00140, partly present)
1. Tetrahydrofolate <=> 5,10-Methylenetetrahydrofolate. 5,10-Methylenetetrahydrofolate + Glycine + H2O <=> Tetrahydrofolate + L-Serine (R00945, EC 2.1.2.1). Catalysed by glycine hydroxymethyltransferase: glyA (BRX40_02715).
2. 5,10-Methylenetetrahydrofolate <=> 5,10-Methenyltetrahydrofolate. 5,10-Methylenetetrahydrofolate + NADP+ <=> 5,10-Methenyltetrahydrofolate + NADPH (R01220, EC 1.5.1.5). Catalysed by methylenetetrahydrofolate dehydrogenase (NADP+) / methenyltetrahydrofolate cyclohydrolase: BRX40_05095.
3. 5,10-Methenyltetrahydrofolate <=> 10-Formyltetrahydrofolate. 5,10-Methenyltetrahydrofolate + H2O <=> 10-Formyltetrahydrofolate + H+ (R01655, EC 3.5.4.9). Catalysed by methylenetetrahydrofolate dehydrogenase (NADP+) / methenyltetrahydrofolate cyclohydrolase: BRX40_05095.
4. 10-Formyltetrahydrofolate <=> Tetrahydrofolate. Reaction R00943. No gene is listed for this step.

Methionine degradation (module M00035, partly present)
1. L-Methionine => S-Adenosyl-L-methionine. Orthophosphate + Diphosphate + S-Adenosyl-L-methionine <=> ATP + L-Methionine + H2O (R00177, EC 2.5.1.6). Catalysed by S-adenosylmethionine synthetase: BRX40_07040.
2. S-Adenosyl-L-methionine => S-Adenosyl-L-homocysteine. S-Adenosyl-L-methionine + DNA cytosine <=> S-Adenosyl-L-homocysteine + 5-Methylcytosine in DNA (R04858, EC 2.1.1.37). Catalysed by DNA (cytosine-5)-methyltransferase 1: BRX40_05810, BRX40_06050.
3. S-Adenosyl-L-homocysteine => L-Homocysteine. S-Adenosyl-L-homocysteine + H2O <=> Adenosine + L-Homocysteine (R00192, EC 3.13.2.1). Catalysed by adenosylhomocysteinase: BRX40_16330.
4. L-Serine + L-Homocysteine => L-Cystathionine. Reaction R01290. No gene is listed for this step.

Further reactions
  5-Methyltetrahydrofolate <=> Tetrahydrofolate. 5-Methyltetrahydrofolate + L-Homocysteine <=> Tetrahydrofolate + L-Methionine (R00946, EC 2.1.1.13). Catalysed by 5-methyltetrahydrofolate--homocysteine methyltransferase: BRX40_09845, BRX40_09850.
  Tetrahydrofolate <=> 5,10-Methylenetetrahydrofolate. [Protein]-S8-aminomethyldihydrolipoyllysine + Tetrahydrofolate <=> Dihydrolipoylprotein + 5,10-Methylenetetrahydrofolate + Ammonia (R04125, EC 2.1.2.10). Catalysed by glycine cleavage system T protein (aminomethyltransferase): BRX40_20200.
  5,10-Methylenetetrahydrofolate <=> Dihydrofolate. dUMP + 5,10-Methylenetetrahydrofolate <=> Dihydrofolate + dTMP (R02101, EC 2.1.1.45). Catalysed by thymidylate synthase: BRX40_01215.
  Dihydrofolate <=> Tetrahydrofolate. Tetrahydrofolate + NAD+ <=> Dihydrofolate + NADH + H+ (R00936, EC 1.5.1.3). Catalysed by dihydrofolate reductase: BRX40_01220.
  Dihydrofolate <=> Tetrahydrofolate. Tetrahydrofolate + NADP+ <=> Dihydrofolate + NADPH + H+ (R00939, EC 1.5.1.3). Catalysed by dihydrofolate reductase: BRX40_01220.
  5,10-Methylenetetrahydrofolate => 5-Methyltetrahydrofolate. 5-Methyltetrahydrofolate + NAD+ <=> 5,10-Methylenetetrahydrofolate + NADH + H+ (R07168, EC 1.5.1.54). Catalysed by methylenetetrahydrofolate reductase (NADH): BRX40_09840.
  5,10-Methenyltetrahydrofolate => Folinic acid. Folinic acid <=> 5,10-Methenyltetrahydrofolate + H2O (R02300, EC 2.1.2.10). Catalysed by glycine cleavage system T protein (aminomethyltransferase): BRX40_20200.
  Folinic acid => 5,10-Methenyltetrahydrofolate. ATP + Folinic acid + H+ <=> ADP + Orthophosphate + 5,10-Methenyltetrahydrofolate (R02301, EC 6.3.3.2). Catalysed by 5-formyltetrahydrofolate cyclo-ligase: BRX40_11155.
  5,10-Methenyltetrahydrofolate => Tetrahydrofolate. 5'-Phosphoribosylglycinamide + 5,10-Methenyltetrahydrofolate + H2O <=> 5'-Phosphoribosyl-N-formylglycinamide + Tetrahydrofolate (R04326, EC 2.1.2.2). Catalysed by phosphoribosylglycinamide formyltransferase 1: BRX40_14540.
  10-Formyltetrahydrofolate => Tetrahydrofolate. 10-Formyltetrahydrofolate + H2O <=> Formate + Tetrahydrofolate (R00944, EC 3.5.1.10). Catalysed by formyltetrahydrofolate deformylase: BRX40_05525.
  10-Formyltetrahydrofolate <=> Tetrahydrofolate. 10-Formyltetrahydrofolate + 5'-Phosphoribosylglycinamide <=> Tetrahydrofolate + 5'-Phosphoribosyl-N-formylglycinamide (R04325, EC 2.1.2.2). Catalysed by phosphoribosylglycinamide formyltransferase 1: BRX40_14540.
  10-Formyltetrahydrofolate <=> Tetrahydrofolate. 10-Formyltetrahydrofolate + 1-(5'-Phosphoribosyl)-5-amino-4-imidazolecarboxamide <=> Tetrahydrofolate + 1-(5'-Phosphoribosyl)-5-formamido-4-imidazolecarboxamide (R04560, EC 2.1.2.3). Catalysed by phosphoribosylaminoimidazolecarboxamide formyltransferase / IMP cyclohydrolase: BRX40_03890.
  Folate => Tetrahydrofolate. Tetrahydrofolate + 2 NAD+ <=> Folate + 2 NADH + 2 H+ (R00937, EC 1.5.1.3). Catalysed by dihydrofolate reductase: BRX40_01220.
  Folate => Tetrahydrofolate. Tetrahydrofolate + 2 NADP+ <=> Folate + 2 NADPH + 2 H+ (R00940, EC 1.5.1.3). Catalysed by dihydrofolate reductase: BRX40_01220.
  Folate <=> Dihydrofolate. Dihydrofolate + NAD+ <=> Folate + NADH + H+ (R02235, EC 1.5.1.3). Catalysed by dihydrofolate reductase: BRX40_01220.
  Folate <=> Dihydrofolate. Dihydrofolate + NADP+ <=> Folate + NADPH + H+ (R02236, EC 1.5.1.3). Catalysed by dihydrofolate reductase: BRX40_01220.

Other genes on the map
  BRX40_20190: glycine dehydrogenase (aminomethyl-transferring) [K00282; EC 1.4.4.2]
  BRX40_20185: glycine dehydrogenase (aminomethyl-transferring) [K00283; EC 1.4.4.2]
  BRX40_08450: dihydrolipoyl dehydrogenase [K00382; EC 1.8.1.4]
  BRX40_18060: dihydrolipoyl dehydrogenase [K00382; EC 1.8.1.4]
  BRX40_20195: glycine cleavage system protein H [K02437]

Modules complete in this genome
  Tetrahydrofolate biosynthesis, GTP => THF (M00126)
  Glycine cleavage system (M00621)
